Trehalose Degradation I (Low Osmolarity) (PW353465)

Organism: Providencia alcalifaciens DSM 30120
Category: Metabolic
Propagated by homology from PW002097

Summary:
In E.coli, trehalose can be only synthesized with high osmolarity, and if the osmolarity is low, then the source of trehalose can be only obtained from external via transportation with trehalose PTS permease. However, sugar can be degraded with both low or high osmolarity in E.coli. Glucokinase can phosphorylate free gluocose into glucose-6-phosphate and both glucose-6-phosphate moieties enter glycolysis.

Reactions among these elements:
1. β-D-Glucose 6-phosphate => Glucose 6-phosphate

Proteins:
Alpha amylase, catalytic domain protein; Phosphocarrier protein HPr; PTS system N-acetylmuramic acid-specific EIIBC component

Genes in the diagram:
ptsH

Compounds and other labels in the diagram:
Adenosine diphosphate; Adenosine triphosphate; Glucose; Glucose 6-phosphate; Hydrogen Ion; Phosphate; Water; α,α-trehalose; α,α-Trehalose 6-phosphate; β-D-Glucopyranuronic acid; β-D-Glucose 6-phosphate